MapMan bin: Solute transport > carrier-mediated transport > MPC pyruvate carrier complex
Species: Setaria viridis
Database: MapMan bin assignment (PLAZA 5.0)
Identifier: 24.2.22
Parent bin: Solute transport > carrier-mediated transport
Child terms with annotated genes: Solute transport > carrier-mediated transport > MPC pyruvate carrier complex > component MPC1 (3); Solute transport > carrier-mediated transport > MPC pyruvate carrier complex > component MPC2 (2)

Solute transport > carrier-mediated transport > MPC pyruvate carrier complex > component MPC1 (3):
LOC117842352, LOC117859905, LOC117862259

Solute transport > carrier-mediated transport > MPC pyruvate carrier complex > component MPC2 (2):
- LOC117844617 (mitochondrial pyruvate carrier 4)
- LOC117859637 (mitochondrial pyruvate carrier 4)
